# Photosynthesis > calvin cycle > glyceraldehyde 3-phosphate dehydrogenase

Organism: Oropetium thomaeum
Source: MapMan bin assignment (PLAZA 5.0)

Genes assigned to this bin (2):
- Ot_Chr6_g20702
- Ot_Chr4_g22622

Identifier: 1.2.3
Parent bin: Photosynthesis > calvin cycle
